Organism: Tolypothrix bouteillei VB521301. Proteins placed by automatic annotation (unreviewed entries).

Member: N-acetylmuramic acid 6-phosphate etherase (EC 4.2.1.126). Genes: murQ (DA73_0400009535, A0A0C1N7X5)
  N-acetyl-D-muramate 6-phosphate + H2O = N-acetyl-D-glucosamine 6-phosphate + (R)-lactate [RHEA:26410]

Pathway: N-acetylmuramate degradation (amino-sugar metabolism) in Tolypothrix bouteillei VB521301.
